Protoheme biosynthesis in Chlamydomonas reinhardtii

Class: Porphyrin-containing compound metabolism. Proteins placed by automatic annotation (unreviewed entries).

Sub-pathway: protoheme from protoporphyrin-IX
Step 1 of 1: protoporphyrin ferrochelatase (EC 4.98.1.1). Genes: Q9ATG8, CHLRE_07g339750v5 (A0A2K3DKI3)
  heme b + 2 H(+) = protoporphyrin IX + Fe(2+) [RHEA:22584]

Not placed at a step:
Other members. Genes: CHLRE_07g339750v5 (A0A2K3DKF6)
